L-homocysteine biosynthesis in Medioppia subpectinata

Class: Amino-acid biosynthesis. Proteins placed by automatic annotation (unreviewed entries).

Sub-pathway: L-homocysteine from S-adenosyl-L-homocysteine
Step 1 of 1: adenosylhomocysteinase (EC 3.13.2.1). Genes: OSB1V03_LOCUS6819 (A0A7R9KQI3)
  S-adenosyl-L-homocysteine + H2O = L-homocysteine + adenosine [RHEA:21708]
